Carbon fixation pathways in prokaryotes in Pyrenophora teres f. teres (strain 0-1)
Subsystem of Path2Models BMID000000141930, a genome-scale metabolic model of Pyrenophora teres f. teres (strain 0-1). It holds 26 reactions and 43 genes.
The model assigns no subsystems; reactions are grouped by the KEGG pathway of their KEGG reaction, so a group may be only a fragment of its pathway. Arrows are two-way because the pipeline did not curate directions.

1. Succinate:CoA ligase (ADP-forming), EC 6.2.1.4, 6.2.1.5
   ADP + phosphate + succinyl-CoA(5-) <-> CoA + succinate(2-) + ATP  (intracellular)
   Genes: PTT_09097 or PTT_17669 or PTT_19429

2. Succinate:(acceptor) oxidoreductase, EC 1.3.5.1, 1.3.99.1
   H(+) + succinate(2-) + FAD <-> H(+) + FADH2 + fumarate(2-)  (intracellular)
   Genes: PTT_03506 or PTT_07579 or PTT_14436 or PTT_14754 or PTT_15756

3. (S)-malate hydro-lyase (fumarate-forming), EC 4.2.1.2
   H2O + fumarate(2-) <-> (S)-malate  (intracellular)
   Genes: PTT_14232

4. (S)-malate:NAD+ oxidoreductase, EC 1.1.1.299, 1.1.1.37, 1.1.1.38
   H(+) + NADH(2-) + oxaloacetate <-> NAD(+) + (S)-malate  (intracellular)
   Genes: PTT_04395 or PTT_16268

5. 5-methyltetrahydrofolate:NAD+ oxidoreductase, EC 1.5.1.20
   H(+) + NADH(2-) + (6R)-5,10-methylenetetrahydrofolate <-> 5-methyltetrahydrofolate(2-) + NAD(+)  (intracellular)
   Genes: PTT_09481 or PTT_18113

6. (S)-3-Hydroxybutanoyl-CoA:NAD+ oxidoreductase, EC 1.1.1.157, 1.1.1.211, 1.1.1.35
   H(+) + NADH(2-) + acetoacetyl-CoA(4-) <-> (S)-3-hydroxybutanoyl-CoA(4-) + NAD(+)  (intracellular)
   Genes: PTT_08712

7. (S)-3-Hydroxybutanoyl-CoA hydro-lyase, EC 4.2.1.-, 4.2.1.116, 4.2.1.17, 4.2.1.55
   H2O + crotonoyl-CoA(4-) <-> (S)-3-hydroxybutanoyl-CoA(4-)  (intracellular)
   Genes: PTT_08706

8. isocitrate hydro-lyase (cis-aconitate-forming), EC 4.2.1.3
   H2O + cis-aconitate(3-) <-> isocitrate(3-)  (intracellular)
   Genes: PTT_12864

9. Isocitrate:NADP+ oxidoreductase (decarboxylating), EC 1.1.1.42
   CO(2) + 2-oxoglutarate + NADPH <-> NADP(+) + isocitrate(3-)  (intracellular)
   Genes: PTT_07502 or PTT_16305 or PTT_19621

10. 3-hydroxypropionate:NADP+ oxidoreductase, EC 1.1.1.-, 1.1.1.298
   H(+) + 3-oxopropanoate + NADPH <-> NADP(+) + 3-hydroxypropanoate  (intracellular)
   Genes: PTT_15017

11. 3-oxopropanoate:NADP+ oxidoreductase (CoA-malonylating), EC 1.2.1.-, 1.2.1.18, 1.2.1.75
   H(+) + malonyl-CoA(5-) + NADPH <-> CoA + 3-oxopropanoate + NADP(+)  (intracellular)
   Genes: PTT_03529

12. 5,10-methylenetetrahydrofolate:NADP+ oxidoreductase, EC 1.5.1.5
   (6R)-5,10-methylenetetrahydrofolate + NADP(+) <-> (6R)-5,10-methenyltetrahydrofolate + NADPH  (intracellular)
   Genes: PTT_13570 or PTT_07593

13. 5,10-Methenyltetrahydrofolate 5-hydrolase (decyclizing), EC 3.5.4.9, 6.3.4.3
   H2O + (6R)-5,10-methenyltetrahydrofolate <-> H(+) + 10-formyltetrahydrofolate(2-)  (intracellular)
   Genes: PTT_13570

14. Formate:tetrahydrofolate ligase (ADP-forming), EC 3.5.4.9, 6.3.4.3
   ATP + formate + (6S)-5,6,7,8-tetrahydrofolate <-> 10-formyltetrahydrofolate(2-) + ADP + phosphate  (intracellular)
   Genes: PTT_13570 or PTT_08694 or PTT_11515

15. citrate hydro-lyase (cis-aconitate-forming), EC 4.2.1.3, 4.2.1.4
   H2O + cis-aconitate(3-) <-> citrate  (intracellular)
   Genes: PTT_12864

16. acetyl-CoA:oxaloacetate C-acetyltransferase [(pro-S)-carboxymethyl-forming, ADP-phosphorylating], EC 2.3.3.8, 4.1.3.6
   CoA + citrate + ATP <-> acetyl-CoA(4-) + oxaloacetate + ADP + phosphate  (intracellular)
   Genes: PTT_18620 or PTT_18621 or PTT_15243 or PTT_16454

17. Acetate:CoA ligase (AMP-forming), EC 6.2.1.1
   diphosphate(3-) + AMP + acetyl-CoA(4-) <-> CoA + acetate + ATP  (intracellular)
   Genes: PTT_15236

18. ATP:acetate phosphotransferase, EC 2.7.2.1, 2.7.2.15
   acetyl phosphate(2-) + ADP <-> acetate + ATP  (intracellular)
   Genes: PTT_11523

19. Acetyl-CoA:acetyl-CoA C-acetyltransferase, EC 2.3.1.16, 2.3.1.9
   CoA + acetoacetyl-CoA(4-) <-> 2 acetyl-CoA(4-)  (intracellular)
   Genes: PTT_11734 or PTT_13196

20. Acetyl-CoA:carbon-dioxide ligase (ADP-forming), EC 6.4.1.2
   H(+) + malonyl-CoA(5-) + ADP + phosphate <-> acetyl-CoA(4-) + ATP + bicarbonate  (intracellular)
   Genes: PTT_13990

21. Pyruvate:carbon-dioxide ligase (ADP-forming), EC 6.4.1.1
   pyruvate + ATP + bicarbonate <-> H(+) + oxaloacetate + ADP + phosphate  (intracellular)
   Genes: PTT_00383

22. phosphate:oxaloacetate carboxy-lyase (adding phosphate;phosphoenolpyruvate-forming), EC 4.1.1.31
   H(+) + oxaloacetate + phosphate <-> CO(2) + H2O + phosphoenolpyruvate  (intracellular)
   Genes: PTT_15515

23. pyruvate:ferredoxin 2-oxidoreductase (CoA-acetylating), EC 1.2.7.-, 1.2.7.1
   H(+) + CO(2) + reduced ferredoxin + acetyl-CoA(4-) <-> CoA + oxidized ferredoxin + pyruvate  (intracellular)
   Genes: PTT_07156 or PTT_11274 or PTT_12165 or PTT_17931

24. 2-oxoglutarate:ferredoxin oxidoreductase (decarboxylating), EC 1.2.7.3
   2 H(+) + CO(2) + 2 reduced ferredoxin + succinyl-CoA(5-) <-> CoA + 2 oxidized ferredoxin + 2-oxoglutarate  (intracellular)
   Genes: PTT_07092 or PTT_17481 or PTT_17931

25. ATP:pyruvate,water phosphotransferase, EC 2.7.9.2
   H2O + pyruvate + ATP <-> 2 H(+) + AMP + phosphoenolpyruvate + phosphate  (intracellular)
   Genes: PTT_11683

26. 3-Hydroxypropionyl-CoA hydro-lyase, EC 4.2.1.116, 4.2.1.17
   H2O + acryloyl-CoA(4-) <-> 3-hydroxypropanoyl-CoA(4-)  (intracellular)
   Genes: PTT_08706

Genes: PTT_15236, PTT_09097, PTT_17669, PTT_19429, PTT_18620, PTT_18621, PTT_15243, PTT_16454, PTT_14232, PTT_12864, PTT_04395, PTT_16268, PTT_00383, PTT_08706, PTT_11734, PTT_13196, PTT_15017, PTT_11523, PTT_07502, PTT_16305, PTT_19621, PTT_13990, PTT_03529, PTT_09481, PTT_18113, PTT_13570, PTT_07593, PTT_08694, PTT_11515, PTT_08712, PTT_07156, PTT_11274, PTT_12165, PTT_17931, PTT_15515, PTT_11683, PTT_07092, PTT_17481, PTT_03506, PTT_07579, PTT_14436, PTT_14754, PTT_15756